Betaine biosynthesis via choline pathway in Kushneria phyllosphaerae

Class: Amine and polyamine biosynthesis. Proteins placed by automatic annotation (unreviewed entries).

Sub-pathway: betaine aldehyde from choline (cytochrome c reductase route)
Step 1 of 1: choline dehydrogenase (EC 1.1.99.1). Genes: betA (KSP9073_03195, A0A2R8CQH8)
  choline + A = betaine aldehyde + AH2 [RHEA:17433]

Sub-pathway: betaine from betaine aldehyde
Step 1 of 1: betaine-aldehyde dehydrogenase (EC 1.2.1.8). Genes: betB (KSP9073_03194, A0A2R8CQH5)
  betaine aldehyde + NAD(+) + H2O = glycine betaine + NADH + 2 H(+) [RHEA:15305]
  betaine aldehyde + NADP(+) + H2O = glycine betaine + NADPH + 2 H(+) [RHEA:30067]

Not placed at a step:
Other members. Genes: betI (KSP9073_03193, A0A2R8CQF9)
